ORGLA09G0166700 targets (part 7 of 13)
Oryza glaberrima, PlantRegMap

Genes with the motif in their promoter, continued:
ORGLA03G0133100, ORGLA03G0133200, ORGLA03G0133300, ORGLA03G0133400, ORGLA03G0133500, ORGLA03G0133800, ORGLA03G0133900, ORGLA03G0134000, ORGLA03G0134200, ORGLA03G0134300, ORGLA03G0134500, ORGLA03G0134600, ORGLA03G0135000, ORGLA03G0135300, ORGLA03G0135400, ORGLA03G0135500, ORGLA03G0135700, ORGLA03G0136300, ORGLA03G0136400, ORGLA03G0136500, ORGLA03G0136600, ORGLA03G0136700, ORGLA03G0136800, ORGLA03G0137100, ORGLA03G0137200,
ORGLA03G0137300, ORGLA03G0137600, ORGLA03G0137700, ORGLA03G0137800, ORGLA03G0137900, ORGLA03G0138200, ORGLA03G0138300, ORGLA03G0138400, ORGLA03G0138600, ORGLA03G0138700, ORGLA03G0138800, ORGLA03G0138900, ORGLA03G0139700, ORGLA03G0140000, ORGLA03G0140100, ORGLA03G0140200, ORGLA03G0140500, ORGLA03G0140900, ORGLA03G0141100, ORGLA03G0141300, ORGLA03G0141400, ORGLA03G0141800, ORGLA03G0142100, ORGLA03G0142300, ORGLA03G0142800,
ORGLA03G0142900, ORGLA03G0143000, ORGLA03G0143300, ORGLA03G0143600, ORGLA03G0143700, ORGLA03G0144000, ORGLA03G0144200, ORGLA03G0144400, ORGLA03G0144900, ORGLA03G0145000, ORGLA03G0145200, ORGLA03G0145500, ORGLA03G0145700, ORGLA03G0146000, ORGLA03G0146200, ORGLA03G0146500, ORGLA03G0146600, ORGLA03G0146700, ORGLA03G0147200, ORGLA03G0147500, ORGLA03G0147800, ORGLA03G0147900, ORGLA03G0148300, ORGLA03G0148500, ORGLA03G0148600,
ORGLA03G0150000, ORGLA03G0150100, ORGLA03G0150300, ORGLA03G0150400, ORGLA03G0151000, ORGLA03G0151100, ORGLA03G0151500, ORGLA03G0151900, ORGLA03G0152100, ORGLA03G0152300, ORGLA03G0152400, ORGLA03G0152500, ORGLA03G0152600, ORGLA03G0152800, ORGLA03G0153100, ORGLA03G0153200, ORGLA03G0153300, ORGLA03G0153400, ORGLA03G0153600, ORGLA03G0153700, ORGLA03G0154100, ORGLA03G0155100, ORGLA03G0155200, ORGLA03G0155700, ORGLA03G0156100,
ORGLA03G0156200, ORGLA03G0156500, ORGLA03G0157000, ORGLA03G0157100, ORGLA03G0157200, ORGLA03G0157400, ORGLA03G0157500, ORGLA03G0157900, ORGLA03G0158000, ORGLA03G0158200, ORGLA03G0158600, ORGLA03G0158900, ORGLA03G0159000, ORGLA03G0159100, ORGLA03G0159200, ORGLA03G0159300, ORGLA03G0159500, ORGLA03G0159600, ORGLA03G0159800, ORGLA03G0159900, ORGLA03G0160100, ORGLA03G0160500, ORGLA03G0160600, ORGLA03G0161000, ORGLA03G0161100,
ORGLA03G0161200, ORGLA03G0161300, ORGLA03G0161800, ORGLA03G0162100, ORGLA03G0162200, ORGLA03G0162300, ORGLA03G0162500, ORGLA03G0162600, ORGLA03G0162800, ORGLA03G0162900, ORGLA03G0163100, ORGLA03G0163200, ORGLA03G0163300, ORGLA03G0163400, ORGLA03G0163700, ORGLA03G0163900, ORGLA03G0164000, ORGLA03G0164200, ORGLA03G0165000, ORGLA03G0165100, ORGLA03G0165200, ORGLA03G0165300, ORGLA03G0165400, ORGLA03G0165500, ORGLA03G0165600,
ORGLA03G0165700, ORGLA03G0165800, ORGLA03G0165900, ORGLA03G0166100, ORGLA03G0166400, ORGLA03G0166500, ORGLA03G0166600, ORGLA03G0166900, ORGLA03G0167000, ORGLA03G0167200, ORGLA03G0167400, ORGLA03G0167600, ORGLA03G0168100, ORGLA03G0168300, ORGLA03G0168600, ORGLA03G0169000, ORGLA03G0169200, ORGLA03G0169400, ORGLA03G0169500, ORGLA03G0169600, ORGLA03G0170000, ORGLA03G0170100, ORGLA03G0170300, ORGLA03G0170400, ORGLA03G0170500,
ORGLA03G0170600, ORGLA03G0170700, ORGLA03G0171000, ORGLA03G0171100, ORGLA03G0171500, ORGLA03G0171600, ORGLA03G0171700, ORGLA03G0172400, ORGLA03G0172500, ORGLA03G0172600, ORGLA03G0172700, ORGLA03G0172800, ORGLA03G0172900, ORGLA03G0173000, ORGLA03G0173100, ORGLA03G0173400, ORGLA03G0174200, ORGLA03G0174400, ORGLA03G0174500, ORGLA03G0174600, ORGLA03G0174700, ORGLA03G0174800, ORGLA03G0174900, ORGLA03G0175000, ORGLA03G0175100,
ORGLA03G0175300, ORGLA03G0175600, ORGLA03G0176000, ORGLA03G0176300, ORGLA03G0176600, ORGLA03G0176700, ORGLA03G0176800, ORGLA03G0176900, ORGLA03G0177000, ORGLA03G0177100, ORGLA03G0177200, ORGLA03G0177300, ORGLA03G0177400, ORGLA03G0177500, ORGLA03G0177800, ORGLA03G0177900, ORGLA03G0178300, ORGLA03G0178600, ORGLA03G0178700, ORGLA03G0178800, ORGLA03G0179000, ORGLA03G0179400, ORGLA03G0179500, ORGLA03G0179600, ORGLA03G0180000,
ORGLA03G0180100, ORGLA03G0180600, ORGLA03G0180800, ORGLA03G0180900, ORGLA03G0181100, ORGLA03G0181300, ORGLA03G0181400, ORGLA03G0181500, ORGLA03G0181600, ORGLA03G0181700, ORGLA03G0182000, ORGLA03G0182200, ORGLA03G0182600, ORGLA03G0183000, ORGLA03G0183200, ORGLA03G0183300, ORGLA03G0183400, ORGLA03G0183800, ORGLA03G0183900, ORGLA03G0184800, ORGLA03G0184900, ORGLA03G0185000, ORGLA03G0185200, ORGLA03G0185400, ORGLA03G0186100,
ORGLA03G0186200, ORGLA03G0186600, ORGLA03G0186700, ORGLA03G0186800, ORGLA03G0187000, ORGLA03G0187200, ORGLA03G0187300, ORGLA03G0187400, ORGLA03G0188200, ORGLA03G0188600, ORGLA03G0189300, ORGLA03G0189400, ORGLA03G0189800, ORGLA03G0189900, ORGLA03G0190000, ORGLA03G0190500, ORGLA03G0190600, ORGLA03G0190700, ORGLA03G0190800, ORGLA03G0190900, ORGLA03G0191000, ORGLA03G0191300, ORGLA03G0191600, ORGLA03G0191700, ORGLA03G0191800,
ORGLA03G0191900, ORGLA03G0192000, ORGLA03G0192400, ORGLA03G0192500, ORGLA03G0192700, ORGLA03G0193300, ORGLA03G0193600, ORGLA03G0193700, ORGLA03G0193800, ORGLA03G0194300, ORGLA03G0194500, ORGLA03G0194600, ORGLA03G0194800, ORGLA03G0194900, ORGLA03G0195000, ORGLA03G0195500, ORGLA03G0195700, ORGLA03G0196100, ORGLA03G0196200, ORGLA03G0196600, ORGLA03G0196800, ORGLA03G0196900, ORGLA03G0197100, ORGLA03G0197200, ORGLA03G0197300,
ORGLA03G0197700, ORGLA03G0197800, ORGLA03G0197900, ORGLA03G0198100, ORGLA03G0198800, ORGLA03G0198900, ORGLA03G0199000, ORGLA03G0199200, ORGLA03G0199600, ORGLA03G0199700, ORGLA03G0199800, ORGLA03G0199900, ORGLA03G0200000, ORGLA03G0200400, ORGLA03G0200800, ORGLA03G0201000, ORGLA03G0201100, ORGLA03G0201300, ORGLA03G0201600, ORGLA03G0201700, ORGLA03G0201900, ORGLA03G0202000, ORGLA03G0202100, ORGLA03G0202300, ORGLA03G0202400,
ORGLA03G0202600, ORGLA03G0203500, ORGLA03G0203700, ORGLA03G0203800, ORGLA03G0203900, ORGLA03G0204100, ORGLA03G0204300, ORGLA03G0205300, ORGLA03G0205400, ORGLA03G0206000, ORGLA03G0206100, ORGLA03G0206200, ORGLA03G0206900, ORGLA03G0207200, ORGLA03G0207300, ORGLA03G0207600, ORGLA03G0207700, ORGLA03G0207800, ORGLA03G0208400, ORGLA03G0208600, ORGLA03G0209000, ORGLA03G0209500, ORGLA03G0209700, ORGLA03G0210500, ORGLA03G0210700,
ORGLA03G0210800, ORGLA03G0210900, ORGLA03G0211400, ORGLA03G0211900, ORGLA03G0212000, ORGLA03G0212200, ORGLA03G0212700, ORGLA03G0212800, ORGLA03G0212900, ORGLA03G0213200, ORGLA03G0213700, ORGLA03G0213900, ORGLA03G0214100, ORGLA03G0214500, ORGLA03G0214600, ORGLA03G0214900, ORGLA03G0215600, ORGLA03G0216200, ORGLA03G0217000, ORGLA03G0217300, ORGLA03G0217400, ORGLA03G0217600, ORGLA03G0217700, ORGLA03G0217900, ORGLA03G0218000,
ORGLA03G0218100, ORGLA03G0218600, ORGLA03G0218800, ORGLA03G0219200, ORGLA03G0219500, ORGLA03G0220100, ORGLA03G0220200, ORGLA03G0220400, ORGLA03G0220700, ORGLA03G0220900, ORGLA03G0221400, ORGLA03G0221700, ORGLA03G0221900, ORGLA03G0222700, ORGLA03G0223200, ORGLA03G0223400, ORGLA03G0223500, ORGLA03G0224100, ORGLA03G0224400, ORGLA03G0224600, ORGLA03G0224700, ORGLA03G0224800, ORGLA03G0225100, ORGLA03G0225500, ORGLA03G0225600,
ORGLA03G0225700, ORGLA03G0225900, ORGLA03G0226000, ORGLA03G0226300, ORGLA03G0226600, ORGLA03G0227000, ORGLA03G0227100, ORGLA03G0227200, ORGLA03G0227400, ORGLA03G0227600, ORGLA03G0227800, ORGLA03G0227900, ORGLA03G0228000, ORGLA03G0228200, ORGLA03G0228300, ORGLA03G0228400, ORGLA03G0228700, ORGLA03G0228800, ORGLA03G0228900, ORGLA03G0229100, ORGLA03G0229200, ORGLA03G0229400, ORGLA03G0229500, ORGLA03G0230100, ORGLA03G0230200,
ORGLA03G0230300, ORGLA03G0230600, ORGLA03G0231200, ORGLA03G0231500, ORGLA03G0231800, ORGLA03G0232100, ORGLA03G0232200, ORGLA03G0232300, ORGLA03G0232700, ORGLA03G0233500, ORGLA03G0233700, ORGLA03G0234000, ORGLA03G0234100, ORGLA03G0234200, ORGLA03G0234300, ORGLA03G0234600, ORGLA03G0235500, ORGLA03G0235700, ORGLA03G0235900, ORGLA03G0236100, ORGLA03G0236300, ORGLA03G0236700, ORGLA03G0237000, ORGLA03G0237400, ORGLA03G0237800,
ORGLA03G0238000, ORGLA03G0238200, ORGLA03G0238400, ORGLA03G0238500, ORGLA03G0239200, ORGLA03G0239400, ORGLA03G0239900, ORGLA03G0240200, ORGLA03G0240500, ORGLA03G0240600, ORGLA03G0240800, ORGLA03G0240900, ORGLA03G0241000, ORGLA03G0241600, ORGLA03G0241700, ORGLA03G0241800, ORGLA03G0241900, ORGLA03G0242100, ORGLA03G0242300, ORGLA03G0242700, ORGLA03G0242900, ORGLA03G0243000, ORGLA03G0243800, ORGLA03G0244200, ORGLA03G0244300,
ORGLA03G0244400, ORGLA03G0244600, ORGLA03G0245200, ORGLA03G0245500, ORGLA03G0245700, ORGLA03G0246700, ORGLA03G0247100, ORGLA03G0247200, ORGLA03G0247300, ORGLA03G0247500, ORGLA03G0247900, ORGLA03G0248000, ORGLA03G0248100, ORGLA03G0248200, ORGLA03G0248600, ORGLA03G0249100, ORGLA03G0249400, ORGLA03G0249800, ORGLA03G0250000, ORGLA03G0250100, ORGLA03G0250200, ORGLA03G0250700, ORGLA03G0251000, ORGLA03G0251500, ORGLA03G0251700,
ORGLA03G0251800, ORGLA03G0252000, ORGLA03G0252400, ORGLA03G0252500, ORGLA03G0252700, ORGLA03G0252800, ORGLA03G0253100, ORGLA03G0253300, ORGLA03G0253600, ORGLA03G0253700, ORGLA03G0254000, ORGLA03G0254300, ORGLA03G0254500, ORGLA03G0254600, ORGLA03G0254900, ORGLA03G0255000, ORGLA03G0255400, ORGLA03G0255700, ORGLA03G0255800, ORGLA03G0255900, ORGLA03G0256300, ORGLA03G0256600, ORGLA03G0256700, ORGLA03G0256900, ORGLA03G0257200,
ORGLA03G0257400, ORGLA03G0258300, ORGLA03G0258400, ORGLA03G0258700, ORGLA03G0259000, ORGLA03G0259100, ORGLA03G0259200, ORGLA03G0259500, ORGLA03G0259600, ORGLA03G0259700, ORGLA03G0260000, ORGLA03G0260200, ORGLA03G0260300, ORGLA03G0260400, ORGLA03G0260800, ORGLA03G0261000, ORGLA03G0261100, ORGLA03G0261200, ORGLA03G0261300, ORGLA03G0261400, ORGLA03G0261500, ORGLA03G0261600, ORGLA03G0261800, ORGLA03G0262400, ORGLA03G0262800,
ORGLA03G0262900, ORGLA03G0263100, ORGLA03G0263200, ORGLA03G0263400, ORGLA03G0264000, ORGLA03G0264100, ORGLA03G0264200, ORGLA03G0264500, ORGLA03G0264800, ORGLA03G0265000, ORGLA03G0265200, ORGLA03G0265300, ORGLA03G0265500, ORGLA03G0265900, ORGLA03G0266400, ORGLA03G0266600, ORGLA03G0266700, ORGLA03G0266900, ORGLA03G0267400, ORGLA03G0267600, ORGLA03G0267800, ORGLA03G0267900, ORGLA03G0268000, ORGLA03G0268100, ORGLA03G0268200,
ORGLA03G0268300, ORGLA03G0268400, ORGLA03G0268600, ORGLA03G0268700, ORGLA03G0268900, ORGLA03G0269100, ORGLA03G0269200, ORGLA03G0269500, ORGLA03G0269800, ORGLA03G0270000, ORGLA03G0270100, ORGLA03G0270300, ORGLA03G0270700, ORGLA03G0270900, ORGLA03G0271400, ORGLA03G0272000, ORGLA03G0272100, ORGLA03G0272300, ORGLA03G0272600, ORGLA03G0272800, ORGLA03G0272900, ORGLA03G0273700, ORGLA03G0274000, ORGLA03G0274100, ORGLA03G0274300,
ORGLA03G0274400, ORGLA03G0274600, ORGLA03G0274700, ORGLA03G0274800, ORGLA03G0274900, ORGLA03G0275000, ORGLA03G0275100, ORGLA03G0275200, ORGLA03G0275400, ORGLA03G0275700, ORGLA03G0275800, ORGLA03G0276100, ORGLA03G0276200, ORGLA03G0276300, ORGLA03G0276600, ORGLA03G0276900, ORGLA03G0277100, ORGLA03G0277200, ORGLA03G0277400, ORGLA03G0277700, ORGLA03G0277800, ORGLA03G0278000, ORGLA03G0278300, ORGLA03G0278400, ORGLA03G0279100,
ORGLA03G0279300, ORGLA03G0279500, ORGLA03G0279800, ORGLA03G0279900, ORGLA03G0280000, ORGLA03G0280300, ORGLA03G0280400, ORGLA03G0281000, ORGLA03G0281200, ORGLA03G0281300, ORGLA03G0281800, ORGLA03G0281900, ORGLA03G0282100, ORGLA03G0282200, ORGLA03G0282500, ORGLA03G0282600, ORGLA03G0282800, ORGLA03G0283100, ORGLA03G0283300, ORGLA03G0283500, ORGLA03G0283700, ORGLA03G0283800, ORGLA03G0283900, ORGLA03G0284400, ORGLA03G0284600,
ORGLA03G0285000, ORGLA03G0285100, ORGLA03G0285200, ORGLA03G0285300, ORGLA03G0285400, ORGLA03G0285700, ORGLA03G0285800, ORGLA03G0285900, ORGLA03G0286000, ORGLA03G0286200, ORGLA03G0286300, ORGLA03G0286400, ORGLA03G0286900, ORGLA03G0287300, ORGLA03G0287400, ORGLA03G0287600, ORGLA03G0287700, ORGLA03G0287900, ORGLA03G0288000, ORGLA03G0288300, ORGLA03G0288400, ORGLA03G0288500, ORGLA03G0288600, ORGLA03G0288800, ORGLA03G0289000,
ORGLA03G0289100, ORGLA03G0289300, ORGLA03G0289600, ORGLA03G0289800, ORGLA03G0290200, ORGLA03G0290300, ORGLA03G0290400, ORGLA03G0290500, ORGLA03G0290600, ORGLA03G0290800, ORGLA03G0290900, ORGLA03G0291600, ORGLA03G0291800, ORGLA03G0292100, ORGLA03G0292200, ORGLA03G0292300, ORGLA03G0292500, ORGLA03G0292900, ORGLA03G0293000, ORGLA03G0293100, ORGLA03G0293300, ORGLA03G0293400, ORGLA03G0293500, ORGLA03G0293700, ORGLA03G0293900,
ORGLA03G0294300, ORGLA03G0294500, ORGLA03G0294600, ORGLA03G0294800, ORGLA03G0295100, ORGLA03G0295300, ORGLA03G0295400, ORGLA03G0295700, ORGLA03G0295900, ORGLA03G0296000, ORGLA03G0296200, ORGLA03G0296800, ORGLA03G0296900, ORGLA03G0297000, ORGLA03G0297100, ORGLA03G0297200, ORGLA03G0297400, ORGLA03G0297700, ORGLA03G0298200, ORGLA03G0298300, ORGLA03G0298500, ORGLA03G0298700, ORGLA03G0299000, ORGLA03G0299100, ORGLA03G0299300,
ORGLA03G0299600, ORGLA03G0299700, ORGLA03G0300000, ORGLA03G0300200, ORGLA03G0300300, ORGLA03G0300600, ORGLA03G0301200, ORGLA03G0301300, ORGLA03G0301400, ORGLA03G0301600, ORGLA03G0301700, ORGLA03G0301800, ORGLA03G0301900, ORGLA03G0302000, ORGLA03G0302100, ORGLA03G0302400, ORGLA03G0302700, ORGLA03G0302900, ORGLA03G0303000, ORGLA03G0303300, ORGLA03G0303400, ORGLA03G0303500, ORGLA03G0303600, ORGLA03G0303800, ORGLA03G0304300,
ORGLA03G0304400, ORGLA03G0304600, ORGLA03G0304900, ORGLA03G0305000, ORGLA03G0305400, ORGLA03G0305700, ORGLA03G0305800, ORGLA03G0305900, ORGLA03G0306000, ORGLA03G0306200, ORGLA03G0306400, ORGLA03G0306500, ORGLA03G0306600, ORGLA03G0306800, ORGLA03G0306900, ORGLA03G0307000, ORGLA03G0307100, ORGLA03G0307400, ORGLA03G0307500, ORGLA03G0307600, ORGLA03G0307700, ORGLA03G0307800, ORGLA03G0308000, ORGLA03G0308100, ORGLA03G0308200,
ORGLA03G0308400, ORGLA03G0308600, ORGLA03G0308800, ORGLA03G0308900, ORGLA03G0309200, ORGLA03G0309300, ORGLA03G0309500, ORGLA03G0309600, ORGLA03G0309700, ORGLA03G0309900, ORGLA03G0310000, ORGLA03G0310200, ORGLA03G0310400, ORGLA03G0310600, ORGLA03G0310700, ORGLA03G0310900, ORGLA03G0311000, ORGLA03G0311700, ORGLA03G0312000, ORGLA03G0312100, ORGLA03G0312200, ORGLA03G0312400, ORGLA03G0312500, ORGLA03G0312600, ORGLA03G0312700,
ORGLA03G0313000, ORGLA03G0313100, ORGLA03G0313200, ORGLA03G0313300, ORGLA03G0313500, ORGLA03G0313700, ORGLA03G0313900, ORGLA03G0314200, ORGLA03G0314400, ORGLA03G0314700, ORGLA03G0314800, ORGLA03G0314900, ORGLA03G0315600, ORGLA03G0315700, ORGLA03G0315800, ORGLA03G0316000, ORGLA03G0316200, ORGLA03G0316400, ORGLA03G0316500, ORGLA03G0316700, ORGLA03G0316900, ORGLA03G0317300, ORGLA03G0317400, ORGLA03G0317600, ORGLA03G0318300,
ORGLA03G0318500, ORGLA03G0318700, ORGLA03G0319000, ORGLA03G0319200, ORGLA03G0319300, ORGLA03G0319400, ORGLA03G0319500, ORGLA03G0319900, ORGLA03G0320000, ORGLA03G0320100, ORGLA03G0320400, ORGLA03G0320500, ORGLA03G0320600, ORGLA03G0320700, ORGLA03G0320800, ORGLA03G0320900, ORGLA03G0321000, ORGLA03G0321300, ORGLA03G0321500, ORGLA03G0321600, ORGLA03G0321700, ORGLA03G0322000, ORGLA03G0322100, ORGLA03G0322400, ORGLA03G0322500,
ORGLA03G0322800, ORGLA03G0323000, ORGLA03G0323500, ORGLA03G0323700, ORGLA03G0324100, ORGLA03G0324400, ORGLA03G0324500, ORGLA03G0324600, ORGLA03G0324800, ORGLA03G0325000, ORGLA03G0325100, ORGLA03G0325500, ORGLA03G0325600, ORGLA03G0325800, ORGLA03G0325900, ORGLA03G0326700, ORGLA03G0327400, ORGLA03G0327600, ORGLA03G0327800, ORGLA03G0328000, ORGLA03G0328100, ORGLA03G0328200, ORGLA03G0328300, ORGLA03G0328400, ORGLA03G0328600,
ORGLA03G0328700, ORGLA03G0328900, ORGLA03G0329100, ORGLA03G0329200, ORGLA03G0329300, ORGLA03G0329500, ORGLA03G0329900, ORGLA03G0330000, ORGLA03G0330100, ORGLA03G0330200, ORGLA03G0330700, ORGLA03G0330900, ORGLA03G0331100, ORGLA03G0331400, ORGLA03G0331700, ORGLA03G0332000, ORGLA03G0332100, ORGLA03G0332200, ORGLA03G0332300, ORGLA03G0332400, ORGLA03G0332500, ORGLA03G0332600, ORGLA03G0333200, ORGLA03G0333300, ORGLA03G0333500,
ORGLA03G0333600, ORGLA03G0333700, ORGLA03G0333800, ORGLA03G0334100, ORGLA03G0334300, ORGLA03G0334400, ORGLA03G0334500, ORGLA03G0334600, ORGLA03G0334800, ORGLA03G0335000, ORGLA03G0335100, ORGLA03G0335200, ORGLA03G0335400, ORGLA03G0335500, ORGLA03G0335700, ORGLA03G0335900, ORGLA03G0336200, ORGLA03G0336300, ORGLA03G0336400, ORGLA03G0336600, ORGLA03G0336700, ORGLA03G0337100, ORGLA03G0337300, ORGLA03G0337500, ORGLA03G0337700,
ORGLA03G0338100, ORGLA03G0338200, ORGLA03G0338400, ORGLA03G0338800, ORGLA03G0338900, ORGLA03G0339000, ORGLA03G0339100, ORGLA03G0339200, ORGLA03G0339300, ORGLA03G0339500, ORGLA03G0339600, ORGLA03G0339700, ORGLA03G0339800, ORGLA03G0340100, ORGLA03G0340200, ORGLA03G0340300, ORGLA03G0340400, ORGLA03G0340600, ORGLA03G0340800, ORGLA03G0340900, ORGLA03G0341300, ORGLA03G0341400, ORGLA03G0341600, ORGLA03G0341900, ORGLA03G0342200,
ORGLA03G0342300, ORGLA03G0342400, ORGLA03G0342500, ORGLA03G0342600, ORGLA03G0342900, ORGLA03G0343000, ORGLA03G0343100, ORGLA03G0343200, ORGLA03G0343400, ORGLA03G0343500, ORGLA03G0343600, ORGLA03G0343700, ORGLA03G0343900, ORGLA03G0344100, ORGLA03G0344200, ORGLA03G0344300, ORGLA03G0344500, ORGLA03G0344700, ORGLA03G0344800, ORGLA03G0345000, ORGLA03G0345100, ORGLA03G0345200, ORGLA03G0345300, ORGLA03G0345400, ORGLA03G0345600,
ORGLA03G0345700, ORGLA03G0345900, ORGLA03G0346000, ORGLA03G0346100, ORGLA03G0346300, ORGLA03G0346400, ORGLA03G0346500, ORGLA03G0346600, ORGLA03G0346900, ORGLA03G0347000, ORGLA03G0347100, ORGLA03G0347600, ORGLA03G0347700, ORGLA03G0347900, ORGLA03G0348000, ORGLA03G0348200, ORGLA03G0348300, ORGLA03G0348400, ORGLA03G0348500, ORGLA03G0348800, ORGLA03G0348900, ORGLA03G0349000, ORGLA03G0349100, ORGLA03G0349200, ORGLA03G0349300,
ORGLA03G0349400, ORGLA03G0349600, ORGLA03G0349700, ORGLA03G0349800, ORGLA03G0350200, ORGLA03G0350300, ORGLA03G0350400, ORGLA03G0350500, ORGLA03G0350700, ORGLA03G0350800, ORGLA03G0350900, ORGLA03G0351000, ORGLA03G0351200, ORGLA03G0351500, ORGLA03G0351700, ORGLA03G0351800, ORGLA03G0352000, ORGLA03G0352400, ORGLA03G0352500, ORGLA03G0352800, ORGLA03G0353800, ORGLA03G0353900, ORGLA03G0354300, ORGLA03G0354400, ORGLA03G0354500,
ORGLA03G0354700, ORGLA03G0355100, ORGLA03G0355200, ORGLA03G0355300, ORGLA03G0355400, ORGLA03G0355500, ORGLA03G0355700, ORGLA03G0355800, ORGLA03G0356000, ORGLA03G0356200, ORGLA03G0356400, ORGLA03G0356500, ORGLA03G0356700, ORGLA03G0356800, ORGLA03G0356900, ORGLA03G0357000, ORGLA03G0357200, ORGLA03G0357700, ORGLA03G0357800, ORGLA03G0357900, ORGLA03G0358000, ORGLA03G0358100, ORGLA03G0358400, ORGLA03G0358500, ORGLA03G0358700,
ORGLA03G0358800, ORGLA03G0358900, ORGLA03G0359000, ORGLA03G0359300, ORGLA03G0359600, ORGLA03G0359700, ORGLA03G0359800, ORGLA03G0359900, ORGLA03G0360000, ORGLA03G0360100, ORGLA03G0360200, ORGLA03G0360300, ORGLA03G0360400, ORGLA03G0360500, ORGLA03G0360600, ORGLA03G0360800, ORGLA03G0360900, ORGLA03G0361000, ORGLA03G0361200, ORGLA03G0361300, ORGLA03G0361400, ORGLA03G0361500, ORGLA03G0361600, ORGLA03G0362000, ORGLA03G0362200,
ORGLA03G0362300, ORGLA03G0362900, ORGLA03G0363000, ORGLA03G0363100, ORGLA03G0363300, ORGLA03G0363400, ORGLA03G0363800, ORGLA03G0364100, ORGLA03G0364500, ORGLA03G0364700, ORGLA03G0364800, ORGLA03G0364900, ORGLA03G0365400, ORGLA03G0365500, ORGLA03G0365600, ORGLA03G0365700, ORGLA03G0365800, ORGLA03G0365900, ORGLA03G0366000, ORGLA03G0366100, ORGLA03G0366200, ORGLA03G0366300, ORGLA03G0366400, ORGLA03G0366700, ORGLA03G0367100,
ORGLA03G0367200, ORGLA03G0367300, ORGLA03G0367700, ORGLA03G0367800, ORGLA03G0368100, ORGLA03G0368400, ORGLA03G0368700, ORGLA03G0368900, ORGLA03G0369100, ORGLA03G0369200, ORGLA03G0369500, ORGLA03G0369700, ORGLA03G0370000, ORGLA03G0370300, ORGLA03G0370400, ORGLA03G0370800, ORGLA03G0370900, ORGLA03G0371200, ORGLA03G0371300, ORGLA03G0371600, ORGLA03G0371800, ORGLA03G0372000, ORGLA03G0372200, ORGLA03G0372300, ORGLA03G0372400,
ORGLA03G0372700, ORGLA03G0372800, ORGLA03G0373300, ORGLA03G0373400, ORGLA03G0373600, ORGLA03G0374000, ORGLA03G0374300, ORGLA03G0374400, ORGLA03G0374500, ORGLA03G0374600, ORGLA03G0374700, ORGLA03G0374900, ORGLA03G0375100, ORGLA03G0375300, ORGLA03G0375400, ORGLA03G0375500, ORGLA03G0376100, ORGLA03G0376200, ORGLA03G0376300, ORGLA03G0376600, ORGLA03G0376800, ORGLA03G0377600, ORGLA03G0377700, ORGLA03G0377800, ORGLA03G0378200,
ORGLA03G0378500, ORGLA03G0378700, ORGLA03G0379000, ORGLA03G0379100, ORGLA03G0379600, ORGLA03G0379700, ORGLA03G0379800, ORGLA03G0379900, ORGLA03G0380000, ORGLA03G0380100, ORGLA03G0380200, ORGLA03G0380300, ORGLA03G0380500, ORGLA03G0380600, ORGLA03G0380900, ORGLA03G0381100, ORGLA03G0381200, ORGLA03G0381600, ORGLA03G0382200, ORGLA03G0382400, ORGLA03G0382500, ORGLA03G0382600, ORGLA03G0382700, ORGLA03G0382800, ORGLA03G0382900,
ORGLA03G0383000, ORGLA03G0383100, ORGLA03G0383300, ORGLA03G0383600, ORGLA03G0384000, ORGLA03G0384100, ORGLA03G0384600, ORGLA03G0384800, ORGLA03G0384900, ORGLA03G0385000, ORGLA03G0385300, ORGLA03G0385600, ORGLA03G0386000, ORGLA03G0386200, ORGLA03G0386400, ORGLA03G0386700, ORGLA03G0386800, ORGLA03G0386900, ORGLA03G0387000, ORGLA03G0387200, ORGLA03G0387300, ORGLA03G0387600, ORGLA03G0387700, ORGLA03G0388100, ORGLA03G0388200,
ORGLA03G0388300, ORGLA03G0388600, ORGLA03G0389100, ORGLA03G0389400, ORGLA03G0390000, ORGLA03G0390100, ORGLA03G0390200, ORGLA03G0390400, ORGLA03G0390500, ORGLA03G0390600, ORGLA03G0390700, ORGLA03G0391100, ORGLA03G0391400, ORGLA03G0391500, ORGLA03G0391900, ORGLA03G0392500, ORGLA03G0392900, ORGLA03G0393400, ORGLA03G0393600, ORGLA03G0393700, ORGLA03G0393900, ORGLA03G0401100, ORGLA03G0401200, ORGLA03G0401400, ORGLA03G0401500,
ORGLA03G0401700, ORGLA03G0401800, ORGLA03G0402000, ORGLA03G0402300, ORGLA03G0402500, ORGLA03G0402900, ORGLA03G0403400, ORGLA03G0403500, ORGLA03G0403600, ORGLA03G0403700, ORGLA03G0403800, ORGLA03G0403900, ORGLA03G0404000, ORGLA03G0404100, ORGLA03G0404400, ORGLA03G0404700, ORGLA03G0404900, ORGLA03G0405000, ORGLA03G0405200, ORGLA03G0405300, ORGLA03G0405400, ORGLA03G0405600, ORGLA03G0405700, ORGLA03G0405900, ORGLA03G0406100,
ORGLA03G0406400, ORGLA03G0407300, ORGLA03G0407400, ORGLA03G0407500, ORGLA03G0407900, ORGLA03G0408000, ORGLA03G0408300, ORGLA03G0408500, ORGLA03G0408600, ORGLA03G0408900, ORGLA03G0409000, ORGLA03G0409300, ORGLA03G0409500, ORGLA03G0409900, ORGLA03G0410000, ORGLA03G0410200, ORGLA03G0410400, ORGLA03G0410600, ORGLA03G0410700, ORGLA03G0410900, ORGLA03G0411200, ORGLA03G0411300, ORGLA03G0411500, ORGLA03G0411600, ORGLA03G0411800,
ORGLA03G0412100, ORGLA03G0412300, ORGLA03G0412400, ORGLA03G0412700, ORGLA03G0412800, ORGLA03G0412900, ORGLA03G0413000, ORGLA03G0413300, ORGLA03G0413700, ORGLA03G0413900, ORGLA03G0414300, ORGLA03G0414500, ORGLA03G0414600, ORGLA03G0415000, ORGLA03G0415500, ORGLA03G0415600, ORGLA03G0415800, ORGLA03G0416000, ORGLA03G0416300, ORGLA03G0416600, ORGLA03G0416700, ORGLA03G0417100, ORGLA03G0417200, ORGLA03G0417300, ORGLA03G0417400,
ORGLA04G0000100, ORGLA04G0000400, ORGLA04G0000900, ORGLA04G0001000, ORGLA04G0001100, ORGLA04G0001400, ORGLA04G0001500, ORGLA04G0001800, ORGLA04G0002000, ORGLA04G0002600, ORGLA04G0003200, ORGLA04G0003400, ORGLA04G0004100, ORGLA04G0004200, ORGLA04G0004800, ORGLA04G0004900, ORGLA04G0005000, ORGLA04G0005100, ORGLA04G0005200, ORGLA04G0005300, ORGLA04G0005500, ORGLA04G0005900, ORGLA04G0006000, ORGLA04G0006100, ORGLA04G0006200,
ORGLA04G0006300, ORGLA04G0006400, ORGLA04G0006500, ORGLA04G0006600, ORGLA04G0006700, ORGLA04G0006900, ORGLA04G0007200, ORGLA04G0007300, ORGLA04G0007400, ORGLA04G0007500, ORGLA04G0007600, ORGLA04G0007700, ORGLA04G0008000, ORGLA04G0008200, ORGLA04G0008700, ORGLA04G0009200, ORGLA04G0009600, ORGLA04G0009700, ORGLA04G0010300, ORGLA04G0010500, ORGLA04G0010600, ORGLA04G0011200, ORGLA04G0011300, ORGLA04G0011400, ORGLA04G0011500,
ORGLA04G0011900, ORGLA04G0012000, ORGLA04G0012300, ORGLA04G0012400, ORGLA04G0012700, ORGLA04G0012900, ORGLA04G0013000, ORGLA04G0013500, ORGLA04G0014400, ORGLA04G0015300, ORGLA04G0015400, ORGLA04G0015600, ORGLA04G0015800, ORGLA04G0016600, ORGLA04G0016700, ORGLA04G0017000, ORGLA04G0017200, ORGLA04G0017700, ORGLA04G0018600, ORGLA04G0018700, ORGLA04G0018900, ORGLA04G0019200, ORGLA04G0019400, ORGLA04G0019600, ORGLA04G0019800,
ORGLA04G0020200, ORGLA04G0021100, ORGLA04G0021200, ORGLA04G0021300, ORGLA04G0021600, ORGLA04G0021700, ORGLA04G0021800, ORGLA04G0022100, ORGLA04G0022200, ORGLA04G0022300, ORGLA04G0022600, ORGLA04G0022700, ORGLA04G0022800, ORGLA04G0023000, ORGLA04G0023200, ORGLA04G0023400, ORGLA04G0024600, ORGLA04G0025600, ORGLA04G0025700, ORGLA04G0026400, ORGLA04G0026700, ORGLA04G0027000, ORGLA04G0027400, ORGLA04G0028000, ORGLA04G0029100,
ORGLA04G0029400, ORGLA04G0030300, ORGLA04G0030400, ORGLA04G0030500, ORGLA04G0030600, ORGLA04G0030700, ORGLA04G0030900, ORGLA04G0031000, ORGLA04G0031400, ORGLA04G0031600, ORGLA04G0031700, ORGLA04G0031800, ORGLA04G0032100, ORGLA04G0032800, ORGLA04G0032900, ORGLA04G0033800, ORGLA04G0033900, ORGLA04G0034000, ORGLA04G0034400, ORGLA04G0034800, ORGLA04G0035000, ORGLA04G0035400, ORGLA04G0035500, ORGLA04G0037200, ORGLA04G0037300,
ORGLA04G0037900, ORGLA04G0038000, ORGLA04G0038200, ORGLA04G0038300, ORGLA04G0038400, ORGLA04G0038900, ORGLA04G0039100, ORGLA04G0039300, ORGLA04G0039600, ORGLA04G0039900, ORGLA04G0040200, ORGLA04G0040400, ORGLA04G0041200, ORGLA04G0041300, ORGLA04G0041700, ORGLA04G0041800, ORGLA04G0042300, ORGLA04G0042500, ORGLA04G0042600, ORGLA04G0043000, ORGLA04G0043100, ORGLA04G0043600, ORGLA04G0044000, ORGLA04G0044300, ORGLA04G0044400,
ORGLA04G0044900, ORGLA04G0045000, ORGLA04G0045200, ORGLA04G0045300, ORGLA04G0045400, ORGLA04G0045500, ORGLA04G0045800, ORGLA04G0046000, ORGLA04G0046200, ORGLA04G0046300, ORGLA04G0046500, ORGLA04G0046900, ORGLA04G0047100, ORGLA04G0047200, ORGLA04G0047300, ORGLA04G0047600, ORGLA04G0047800, ORGLA04G0048200, ORGLA04G0048700, ORGLA04G0048800, ORGLA04G0049100, ORGLA04G0049200, ORGLA04G0049400, ORGLA04G0049500, ORGLA04G0049800,
ORGLA04G0050000, ORGLA04G0050200, ORGLA04G0050700, ORGLA04G0051500, ORGLA04G0051900, ORGLA04G0052100, ORGLA04G0052700, ORGLA04G0052900, ORGLA04G0053000, ORGLA04G0053300, ORGLA04G0053400, ORGLA04G0053900, ORGLA04G0054000, ORGLA04G0054100, ORGLA04G0054200, ORGLA04G0054300, ORGLA04G0055800, ORGLA04G0055900, ORGLA04G0056400, ORGLA04G0056700, ORGLA04G0056900, ORGLA04G0057100, ORGLA04G0057300, ORGLA04G0057600, ORGLA04G0057700,
ORGLA04G0058200, ORGLA04G0058400, ORGLA04G0058900, ORGLA04G0059500, ORGLA04G0059700, ORGLA04G0059800, ORGLA04G0060000, ORGLA04G0060200, ORGLA04G0060800, ORGLA04G0061300, ORGLA04G0062200, ORGLA04G0062300, ORGLA04G0062500, ORGLA04G0062600, ORGLA04G0062700, ORGLA04G0062800, ORGLA04G0063500, ORGLA04G0063800, ORGLA04G0064000, ORGLA04G0064500, ORGLA04G0064600, ORGLA04G0065500, ORGLA04G0066500, ORGLA04G0067000, ORGLA04G0067600
